Triacylglycerol metabolism in Citrus clementina

Organism: Citrus clementina. PlantSEED functional roles with their genes and reactions; genes were assigned by protein similarity to curated Arabidopsis enzymes.

Glycerol-3-phosphate acyltransferase (EC 2.3.1.15)
  genes: Ciclev10028672m, Ciclev10001145m, Ciclev10023483m, Ciclev10031163m, Ciclev10001047m
  Glycerol-3-phosphate + Acyl-[acyl-carrier protein] <=> ACP + ACYL-SN-GLYCEROL-3P
  Glycerol-3-phosphate + Palmitoyl-CoA <=> CoA + 1-Palmitoylglycerol 3-phosphate
  Glycerol-3-phosphate + strcoa <=> CoA + 1-octadecanoyl-sn-glycerol 3-phosphate
1-acyl-sn-glycerol-3-phosphate acyltransferase (EC 2.3.1.51)
  genes: Ciclev10001334m, Ciclev10015539m, Ciclev10005148m, Ciclev10001493m, Ciclev10028764m, Ciclev10003838m, Ciclev10001396m, Ciclev10008803m, Ciclev10021568m
  Acyl-[acyl-carrier protein] + ACYL-SN-GLYCEROL-3P <=> ACP + L-PHOSPHATIDATE
  Palmitoyl-CoA + 1-Palmitoylglycerol 3-phosphate <=> CoA + dipalmitoyl phosphatidate
Phospholipid:diacylglycerol acyltransferase (EC 2.3.1.158)
  genes: Ciclev10025070m, Ciclev10025078m, Ciclev10020062m
  1,2-Diacyl-sn-glycerol + Lecithin <=> 2-Lysophosphatidylcholines + Triacylglycerols
Phosphatidate phosphatase (EC 3.1.3.4)
  genes: Ciclev10015936m, Ciclev10013611m, Ciclev10015826m, Ciclev10011869m
  H2O + dipalmitoyl phosphatidate => Phosphate + 1,2-dipalmitoylglycerol
Diacylglycerol O-acyltransferase (EC 2.3.1.20)
  genes: Ciclev10019739m, Ciclev10015554m, Ciclev10015616m, Ciclev10008048m, Ciclev10005574m, Ciclev10020833m, Ciclev10005396m
  Butyryl-CoA + 1,2-dibutyrin <=> CoA + Tributyrin

Class: Lipids

MetaCyc pathways covered: diacylglycerol and triacylglycerol biosynthesis